# Carbon fixation in photosynthetic organisms - Helicobacter pylori 26695
KEGG pathway heo00710
Organism: Helicobacter pylori 26695 (Prokaryotes > Bacteria > Campylobacterota > Helicobacter)
Genes are placed on KEGG's reference pathway by orthology. The organism may not use every step.
Class: Metabolism > Energy metabolism

Reductive pentose phosphate cycle (Calvin cycle) (module M00165, partly present):
1) CO2 + D-Ribulose 1,5-bisphosphate => 3-Phospho-D-glycerate. Reaction R00024. No gene is listed for this step.
2) 3-Phospho-D-glycerate => 3-Phospho-D-glyceroyl phosphate. ATP + 3-Phospho-D-glycerate <=> ADP + 3-Phospho-D-glyceroyl phosphate (R01512, EC 2.7.2.3). Catalysed by phosphoglycerate kinase: pgk (C694_06940).
3) 3-Phospho-D-glyceroyl phosphate => D-Glyceraldehyde 3-phosphate. D-Glyceraldehyde 3-phosphate + Orthophosphate + NAD+ <=> 3-Phospho-D-glyceroyl phosphate + NADH + H+ (R01061, EC 1.2.1.12). Catalysed by glyceraldehyde 3-phosphate dehydrogenase (phosphorylating): C694_04740, C694_06945.
4) D-Glyceraldehyde 3-phosphate <=> Glycerone phosphate (R01015, EC 5.3.1.1). Catalysed by triosephosphate isomerase (TIM): tpiA (C694_00965).
5) D-Glyceraldehyde 3-phosphate + Glycerone phosphate => D-Fructose 1,6-bisphosphate. D-Fructose 1,6-bisphosphate <=> Glycerone phosphate + D-Glyceraldehyde 3-phosphate (R01068, EC 4.1.2.13). Catalysed by fructose-bisphosphate aldolase, class II: C694_00875.
6) D-Fructose 1,6-bisphosphate => D-Fructose 6-phosphate. D-Fructose 1,6-bisphosphate + H2O <=> D-Fructose 6-phosphate + Orthophosphate (R00762, EC 3.1.3.11). Catalysed by fructose-1,6-bisphosphatase I: C694_07150.
7) D-Fructose 6-phosphate + D-Glyceraldehyde 3-phosphate <=> D-Erythrose 4-phosphate + D-Xylulose 5-phosphate (R01067, EC 2.2.1.1). Catalysed by transketolase: C694_05620.
8) D-Erythrose 4-phosphate + Glycerone phosphate => Sedoheptulose 1,7-bisphosphate. Sedoheptulose 1,7-bisphosphate <=> Glycerone phosphate + D-Erythrose 4-phosphate (R01829, EC 4.1.2.13). Catalysed by fructose-bisphosphate aldolase, class II: C694_00875.
9) From the product of step 7: D-Erythrose 4-phosphate + D-Fructose 6-phosphate => Sedoheptulose 7-phosphate + D-Glyceraldehyde 3-phosphate. Sedoheptulose 7-phosphate + D-Glyceraldehyde 3-phosphate <=> D-Erythrose 4-phosphate + D-Fructose 6-phosphate (R08575, EC 2.2.1.2). Catalysed by transaldolase: C694_07745.
10) From the product of step 8: Sedoheptulose 1,7-bisphosphate => Sedoheptulose 7-phosphate. Reaction R01845. No gene is listed for this step.
11) Sedoheptulose 7-phosphate + D-Glyceraldehyde 3-phosphate <=> D-Ribose 5-phosphate + D-Xylulose 5-phosphate (R01641, EC 2.2.1.1). Catalysed by transketolase: C694_05620.
12) D-Ribose 5-phosphate <=> D-Ribulose 5-phosphate (R01056, EC 5.3.1.6). Catalysed by ribose 5-phosphate isomerase B: C694_02960.
13) From the product of step 11: D-Xylulose 5-phosphate => D-Ribulose 5-phosphate. D-Ribulose 5-phosphate <=> D-Xylulose 5-phosphate (R01529, EC 5.1.3.1). Catalysed by ribulose-phosphate 3-epimerase: C694_07155.
14) D-Ribulose 5-phosphate => D-Ribulose 1,5-bisphosphate. Reaction R01523. No gene is listed for this step.
